# AALP_AA3G030400 targets

Organism: Arabis alpina
Source: PlantRegMap
Method: promoter scan with the factor's binding motif, no further support

Genes with the motif in their promoter (202):
AALP_AA1G001200, AALP_AA1G004300, AALP_AA1G004400, AALP_AA1G005800, AALP_AA1G045100, AALP_AA1G045700, AALP_AA1G049000, AALP_AA1G061200, AALP_AA1G080400, AALP_AA1G121500, AALP_AA1G145200, AALP_AA1G147800, AALP_AA1G195400, AALP_AA1G199400, AALP_AA1G210400, AALP_AA1G231500, AALP_AA1G246300, AALP_AA1G250500, AALP_AA1G263300, AALP_AA1G277400, AALP_AA1G283400, AALP_AA1G305700, AALP_AA1G312400, AALP_AA1G313700, AALP_AA1G314200,
AALP_AA1G315900, AALP_AA1G320500, AALP_AA1G339000, AALP_AA2G005400, AALP_AA2G009600, AALP_AA2G058300, AALP_AA2G062900, AALP_AA2G063000, AALP_AA2G069300, AALP_AA2G101800, AALP_AA2G131700, AALP_AA2G139600, AALP_AA2G154100, AALP_AA2G169900, AALP_AA2G177500, AALP_AA2G179700, AALP_AA2G191700, AALP_AA2G192900, AALP_AA2G195200, AALP_AA2G195800, AALP_AA2G205500, AALP_AA2G253100, AALP_AA2G254400, AALP_AA3G006900, AALP_AA3G040900,
AALP_AA3G072600, AALP_AA3G088000, AALP_AA3G092900, AALP_AA3G093800, AALP_AA3G114000, AALP_AA3G132900, AALP_AA3G135200, AALP_AA3G144300, AALP_AA3G145300, AALP_AA3G165000, AALP_AA3G185300, AALP_AA3G186000, AALP_AA3G197700, AALP_AA3G197900, AALP_AA3G210100, AALP_AA3G211000, AALP_AA3G222100, AALP_AA3G233500, AALP_AA3G250300, AALP_AA3G287400, AALP_AA3G306000, AALP_AA3G312000, AALP_AA3G327900, AALP_AA4G007300, AALP_AA4G023200,
AALP_AA4G023300, AALP_AA4G024800, AALP_AA4G026000, AALP_AA4G039200, AALP_AA4G043400, AALP_AA4G076900, AALP_AA4G087800, AALP_AA4G122600, AALP_AA4G163500, AALP_AA4G173700, AALP_AA4G182200, AALP_AA4G184600, AALP_AA4G196400, AALP_AA4G216300, AALP_AA4G250400, AALP_AA4G265100, AALP_AA5G003400, AALP_AA5G006700, AALP_AA5G016800, AALP_AA5G039400, AALP_AA5G051900, AALP_AA5G068100, AALP_AA5G074600, AALP_AA5G093500, AALP_AA5G096800,
AALP_AA5G140600, AALP_AA5G147100, AALP_AA5G197400, AALP_AA5G254600, AALP_AA5G263900, AALP_AA5G276000, AALP_AA6G005000, AALP_AA6G020300, AALP_AA6G045200, AALP_AA6G050500, AALP_AA6G058400, AALP_AA6G059800, AALP_AA6G079700, AALP_AA6G091400, AALP_AA6G110300, AALP_AA6G114600, AALP_AA6G122500, AALP_AA6G127300, AALP_AA6G128500, AALP_AA6G156200, AALP_AA6G170100, AALP_AA6G183400, AALP_AA6G189000, AALP_AA6G192100, AALP_AA6G209700,
AALP_AA6G288500, AALP_AA6G295500, AALP_AA6G320500, AALP_AA6G320800, AALP_AA6G321900, AALP_AA6G337500, AALP_AA6G349300, AALP_AA7G003300, AALP_AA7G083100, AALP_AA7G087800, AALP_AA7G087900, AALP_AA7G093700, AALP_AA7G098600, AALP_AA7G100300, AALP_AA7G144600, AALP_AA7G157700, AALP_AA7G201400, AALP_AA7G219400, AALP_AA7G221400, AALP_AA7G221800, AALP_AA7G222200, AALP_AA7G254700, AALP_AA7G261200, AALP_AA8G025100, AALP_AA8G028500,
AALP_AA8G034500, AALP_AA8G035600, AALP_AA8G038500, AALP_AA8G078400, AALP_AA8G089500, AALP_AA8G095400, AALP_AA8G101000, AALP_AA8G113600, AALP_AA8G133500, AALP_AA8G157500, AALP_AA8G164100, AALP_AA8G168600, AALP_AA8G170400, AALP_AA8G172900, AALP_AA8G186400, AALP_AA8G205800, AALP_AA8G209200, AALP_AA8G236400, AALP_AA8G247500, AALP_AA8G297000, AALP_AA8G312100, AALP_AA8G335600, AALP_AA8G371300, AALP_AA8G387600, AALP_AA8G400400,
AALP_AA8G403800, AALP_AA8G408700, AALP_AA8G411200, AALP_AA8G427700, AALP_AA8G448600, AALP_AA8G454700, AALP_AA8G455200, AALP_AA8G461000, AALP_AA8G471000, AALP_AA8G477200, AALP_AA8G484600, AALP_AA8G490000, AALP_AA8G514000, AALP_AAs40868U000100, AALP_AAs42539U000100, AALP_AAs47531U000100, AALP_AAs48659U000100, AALP_AAs50902U000900, AALP_AAs51730U000100, AALP_AAs53687U000100, AALP_AAs55026U000700, AALP_AAs55242U000200, AALP_AAs59600U000300, AALP_AAs60890U000300, AALP_AAs61219U000100,
AALP_AAs61615U000200, AALP_AAs62413U000100
